Organism: Pan troglodytes

Ligands in cell-cell communication lists:
- SECTM1: listed by ConnectomeDB2025; inferred from the human pair; PMID 32769121
- TNFSF18: listed by ConnectomeDB2025; inferred from the human pair; PMID 10037686, 10074428

Receptor: TNFRSF18